One subsystem of EMBL GEMs Nostoc piscinale CENA21, a genome-scale metabolic model of Nostoc piscinale CENA21: 4 reactions and 4 genes.
The model file names no subsystems; reactions are grouped by the subsystem or pathway that their identifiers have in BiGG, VMH, KEGG or MetaCyc, so a group may be only a fragment of its pathway.

1. Carboxyspermidine dehydrogenase, EC 1.5.1.43
   L-Aspartate 4-semialdehyde + H+ + Nicotinamide adenine dinucleotide phosphate - reduced + Putrescine -> H2O + Nicotinamide adenine dinucleotide phosphate + Carboxyspermidine  (cytosol)
   Genes: WP_062289572.1

2. Carboxynorspermidine decarboxylase, EC 4.1.1.96
   H+ + Carboxyspermidine -> CO2 + Spermidine  (cytosol)

3. PUTA3, EC 1.2.1.88
   L-Glutamate 5-semialdehyde + H2O + Nicotinamide adenine dinucleotide -> L-Glutamate + 2 H+ + Nicotinamide adenine dinucleotide - reduced  (cytosol)
   Genes: WP_062291605.1

4. Ornithine transacetylase, EC 2.3.1.35
   N2-Acetyl-L-ornithine + L-Glutamate <-> N-Acetyl-L-glutamate + Ornithine  (cytosol)
   Genes: WP_062289746.1 or WP_062294257.1

Subsystem: Amino Acid Metabolism